Ethanol Degradation in Erythranthe guttata

Organism: Erythranthe guttata. PlantSEED functional roles with their genes and reactions; genes were assigned by protein similarity to curated Arabidopsis enzymes.

Alcohol dehydrogenase (EC 1.1.1.1)
  genes: Migut.E00775.1, Migut.L00047.1, Migut.C00885.1, Migut.B00391.1, Migut.K00889.1, Migut.K00815.1, Migut.K00888.1, Migut.H02275.1, Migut.C01043.1, Migut.N03241.1, Migut.N03242.1
  NAD + Ethanol <=> NADH + H+ + Acetaldehyde
Aldehyde dehydrogenase (EC 1.2.1.3)
  genes: Migut.I00031.1, Migut.E00158.1, Migut.L01403.1, Migut.I01090.1, Migut.D00933.1, Migut.D00597.1, Migut.H02490.1, Migut.N03273.1, Migut.C01106.1, Migut.C01117.1
  H2O + NAD + Acetaldehyde => NADH + Acetate + 2 H+
Acetyl-coenzyme A synthetase (EC 6.2.1.1)
  genes: Migut.F00005.1
  ATP + CoA + Acetate <=> PPi + AMP + Acetyl-CoA

Class: Other

MetaCyc pathways covered: ethanol degradation II